# Stx5
Organism: Mus musculus (translated from human by orthology)
Evidence: text mining, prediction, high-throughput screens or automatic expansion of pathway diagrams; not curated as such by hand
Identifier: Q8K1E0
Protein name: Syntaxin-5

Text-mined or predicted regulation:
- Transcription factors without a cited paper, each regulates transcription of Stx5: Batf, Bcl11a, Bcl3, Bclaf1, Ep300, Gata2, Gata3, Gtf2b, Gtf2f1, Jun, Jund, Kat2a, Mef2a, Mef2c, Nr3c1, Pax5, Rxra, Sin3a, Smarca4, Sp1, Srebf1, Taf7, Tal1, Tbp, Tcf12, Zbtb33 [ENCODE-proximal]; Cebpz [ReMap, DoRothEA confidence D]; Ets1 [ENCODE-proximal, PAZAR, DoRothEA confidence D]; Foxa1, Tfap2c [PAZAR, DoRothEA confidence D]